Rhodobacter sphaeroides 2.4.1: transport reactions (part 1 of 2)

Source: GCF_000012905Cyc

Reactions (part 1 of 2):
- dCTP [out] => dCTP [in] (TRANS-RXN1ZK9-13; location: inner membrane (sensu Gram-negative Bacteria))
   enzyme: TRAP-T family transporter, DctP subunit, encoded by RSP_1613, dctP (RSP_4016); evidence: computational
   enzyme: TRAP-T family transporter, periplasmic binding protein, DctP, encoded by RSP_1605; evidence: computational
   enzyme: TRAP-T family transporter, DctP (periplasmic binding) subunit, encoded by RSP_0636, RSP_0487; evidence: computational
   enzyme: TRAP-T family transporter, C4-dicarboxylate-binding protein DctP, encoded by dctP (RSP_0910); evidence: computational
- phosphate [out] => phosphate [in] (TRANS-RXN0-470; location: inner membrane (sensu Gram-negative Bacteria))
   enzyme: Phosphate transporter, Pit family, encoded by RSP_2170; evidence: computational
- ammonium [out] => ammonium [in] (RXN-9615)
   enzyme: ammonium transporter, encoded by amtB (RSP_0888)
- Ni2+ [out] + ATP [in] + H2O [in] => Ni2+ [in] + ADP [in] + phosphate [in] + H+ [in] (EC 7.2.2; ABC-20-RXN; location: inner membrane (sensu Gram-negative Bacteria))
   enzyme: predicted ABC transporter of a peptide/Ni2+, encoded by RSP_1454 + RSP_1453 + RSP_1452 + RSP_1451; evidence: computational
- L-proline betaine [out] + ATP [in] + H2O [in] => L-proline betaine [in] + ADP [in] + phosphate [in] + H+ [in] (EC 7.6.2.9; TRANS-RXN-324; location: inner membrane (sensu Gram-negative Bacteria))
   enzyme: ABC Glycine betaine/L-proline transporter, ATPase subunit, encoded by proV (RSP_4000)
   enzyme: ABC proline/glycine betaine transporter, ATPase subunit, encoded by RSP_3057
   enzyme: predicted ABC transporter of L-proline betaine/glycine betaine, encoded by RSP_3058 + RSP_3059; evidence: computational
   enzyme: ABC glycine betaine/L-proline transporter, ATPase subunit, ProV, encoded by proV (RSP_2179)
- glycine betaine [out] + ATP [in] + H2O [in] => glycine betaine [in] + phosphate [in] + H+ [in] + ADP [in] (TRANS-RXN-283; location: inner membrane (sensu Gram-negative Bacteria))
   enzyme: predicted ABC transporter of glycine betaine/L-proline, encoded by proX (RSP_2181) + proW (RSP_2180), proW (RSP_3999) + RSP_3998; evidence: computational
   enzyme: predicted ABC transporter of L-proline betaine/glycine betaine, encoded by RSP_3058 + RSP_3059; evidence: computational
- ATP [in] + a ferric hydroxamate complex [out] + H2O [in] => ADP [in] + phosphate [in] + a ferric hydroxamate complex [in] (EC 7.2.2.16; ABC-11-RXN)
   enzyme: ABC Fe+3-siderophore transporter, ATPase subunit, encoded by RSP_3413
   enzyme: ABC ferric siderophore transporter, ATPase subunit, encoded by RSP_3222
   enzyme: ABC Fe3+-siderophores transporter, ATPase subunit, encoded by RSP_3390
   enzyme: ABC cobalamin/Fe3+-siderophore transporter, ATPase subunit, encoded by RSP_2405
   enzyme: ABC Fe+3 hydroxamate (ferrichrome) transporter, ATPase subunit, encoded by RSP_1437
- Na+ [out] + H+ [out] => Na+ [in] + H+ [in] (TRANS-RXN1ZK9-11; location: inner membrane (sensu Gram-negative Bacteria))
   enzyme: SSS sodium solute transporter, encoded by actP (RSP_3142); evidence: computational
   enzyme: Na+/solute symporter, encoded by RSP_0576, RSP_0169; evidence: computational
   enzyme: Hydrogen uptake histidine-kinase, encoded by hupT (RSP_0491); evidence: computational
- D-sorbitol [out] => D-sorbitol [in] (TRANS-RXN1ZK9-10; location: inner membrane (sensu Gram-negative Bacteria))
   enzyme: TRAP-T family sorbitol/mannitol transporter, periplasmic binding protein, SmoM, encoded by smoM (RSP_0097); evidence: computational
   enzyme: TRAP-T family sorbitol/mannitol transporter, DctM (12TMs) subunit, encoded by RSP_6094; evidence: computational
   enzyme: TRAP-T family sorbitol/mannitol transporter, DctQ (4TMs) subunit, encoded by RSP_0099; evidence: computational
- ATP [in] + L-ornithine [out] + H2O [in] => ADP [in] + phosphate [in] + L-ornithine [in] + H+ [in] (EC 7.4.2.1; ABC-37-RXN)
   enzyme: L-glutamate ABC transporter ATP-binding protein;L-asparagine ABC transporter ATP-binding protein;L-glutamine ABC transporter ATP-binding protein;L-aspartate ABC transporter ATP-binding protein, encoded by bztD (RSP_1750)
   enzyme: amino acid ABC transporter ATP-binding protein, PAAT family, encoded by RSP_0371, RSP_3745, RSP_3458
- ATP [in] + H2O [in] + Mn2+ [out] => ADP [in] + phosphate [in] + H+ [in] + Mn2+ [in] (EC 7.2.2.5; 3.6.3.35-RXN; location: inner membrane (sensu Gram-negative Bacteria))
   enzyme: predicted ABC transporter of Mn2+/Fe2+, encoded by sitD (RSP_0908) + sitC (RSP_0906) + sitB (RSP_0905) + sitA (RSP_0904); evidence: computational
- L-methionine S-oxide [out] + H2O [in] + ATP [in] => L-methionine S-oxide [in] + phosphate [in] + H+ [in] + ADP [in] (TRANS-RXN0-511)
   enzyme: ABC D-methionine uptake transporter, ATPase subunit, encoded by metN (RSP_0129)
- Co2+ [out] => Co2+ [in] (TRANS-RXN-141A; location: inner membrane (sensu Gram-negative Bacteria))
   enzyme: Mg/Co/Ni transporter, MgtE, encoded by mgtE (RSP_1897); evidence: computational
   enzyme: magnesium/cobalt transport protein, MIT family, encoded by corA (RSP_2608); evidence: computational
   enzyme: putative Mg2+ and Co2+ transporter CorB, encoded by corB (RSP_2814); evidence: computational
- a peptide [out] + ATP [in] + H2O [in] => a peptide [in] + ADP [in] + phosphate [in] + H+ [in] (RXN1ZK9-9; location: inner membrane (sensu Gram-negative Bacteria))
   enzyme: predicted ABC transporter of a peptide/Ni2+, encoded by RSP_1454 + RSP_1453 + RSP_1452 + RSP_1451; evidence: computational
   enzyme: predicted ABC transporter of a peptide, encoded by RSP_3232 + RSP_3231 + RSP_3233, RSP_3524 + RSP_3522 + RSP_3520 + RSP_3525 + RSP_3523, RSP_3236 + RSP_3235, RSP_0704 + RSP_0703 + RSP_0702 + RSP_0701, RSP_3031 + RSP_3034 + RSP_3030 + RSP_3033 + RSP_3032, RSP_3258 + RSP_3255 + RSP_3251 + RSP_3249 + RSP_3257 + RSP_3250 + RSP_3252 + RSP_3248; evidence: computational
   enzyme: ABC (antimicrobial peptide) transporter, ATPase subunit, encoded by RSP_3131; evidence: computational
- ATP [in] + thiamine [out] + H2O [in] => ADP [in] + phosphate [in] + thiamine [in] + H+ [in] (EC 7.6.2.15; ABC-32-RXN; location: inner membrane (sensu Gram-negative Bacteria))
   enzyme: thiamin ABC transporter membrane component, encoded by thiP (RSP_1392)
   enzyme: predicted ABC transporter of thiamine, encoded by thiQ (RSP_1393) + thiB (RSP_1391); evidence: computational
- a nucleoside [out] + ATP [in] + H2O [in] => a nucleoside [in] + ADP [in] + phosphate [in] + H+ [in] (RXN1ZK9-20; location: inner membrane (sensu Gram-negative Bacteria))
   enzyme: predicted ABC transporter of a nucleoside, encoded by RSP_3558 + RSP_3559, RSP_2209 + RSP_2208, RSP_0343 + RSP_0342; evidence: computational
- ornithine [out] + ATP [in] + H2O [in] => ornithine [in] + ADP [in] + phosphate [in] + H+ [in] (RXN1ZK9-11; location: inner membrane (sensu Gram-negative Bacteria))
   enzyme: arginine/ornithine transport system ATPase, encoded by argK (RSP_2015); evidence: computational
- sulfate [out] + Na+ [out] => sulfate [in] + Na+ [in] (TRANS-RXN1ZK9-15; location: inner membrane (sensu Gram-negative Bacteria))
   enzyme: putative sodium/sulfate symporter, encoded by RSP_0656; evidence: computational
   enzyme: Putative sodium/sulfate transporter, DASS family, encoded by sac1 (RSP_3330); evidence: computational
- L-methionine-(S)-S-oxide [out] + H2O [in] + ATP [in] => L-methionine-(S)-S-oxide [in] + phosphate [in] + H+ [in] + ADP [in] (RXN0-7186)
   enzyme: ABC D-methionine uptake transporter, ATPase subunit, encoded by metN (RSP_0129)
- L-carnitine [out] => L-carnitine [in] (TRANS-RXN1ZK9-25; location: inner membrane (sensu Gram-negative Bacteria))
   enzyme: Choline/carnitine/betaine transporter, BCCT family, encoded by RSP_3080; evidence: computational
- H2O [in] + ATP [in] + L-arabinose [out] => phosphate [in] + ADP [in] + H+ [in] + L-arabinose [in] (EC 7.5.2.13, 7.5.2.12; ABC-2-RXN)
   enzyme: monosaccharide ABC transporter ATP-binding protein, CUT2 family, encoded by RSP_3688, RSP_2366, RSP_3702, RSP_1247, RSP_3733, RSP_1178
   enzyme: nucleoside ABC transporter ATP-binding protein, encoded by RSP_3557, RSP_0344, RSP_2210
- an amino acid [in] => an amino acid [out] (TRANS-RXN0-265; location: inner membrane (sensu Gram-negative Bacteria))
   enzyme: Putative LysE/RhtB family amino acid efflux pump, encoded by RSP_2720; evidence: computational
- selenate [out] + H2O [in] + ATP [in] => selenate [in] + ADP [in] + phosphate [in] + H+ [in] (TRANS-RXN0-478)
   enzyme: sulfate/molybdate ABC transporter ATPase, encoded by cysA (RSP_3858)
   enzyme: ABC sulfate/thiosulfate transporter, ATPase subunit CysA, encoded by cysA (RSP_3696)
- Fe3+ [out] + ATP [in] + H2O [in] => Fe3+ [in] + ADP [in] + phosphate [in] + H+ [in] (EC 7.2.2.7; 3.6.3.30-RXN; location: inner membrane (sensu Gram-negative Bacteria))
   enzyme: ABC transporter, ATPase subunit, encoded by RSP_2539
   enzyme: predicted ABC transporter of Fe3+/a siderophore, encoded by RSP_3392 + RSP_3391, RSP_3221 + RSP_3220, RSP_3415 + RSP_3414 + RSP_3416; evidence: computational
   enzyme: ABC Fe+3 siderophore transporter, periplasmic substrate-binding protein, encoded by RSP_3079, RSP_2913; evidence: computational
   enzyme: predicted ABC transporter of a Coalpha-[alpha-(5,6-dimethylbenzimidazolyl)]-cobamide/Fe3+, encoded by RSP_2404 + RSP_2403, RSP_7397 + fhuD (RSP_4272); evidence: computational
   enzyme: ABC Fe+3 hydroxamate (ferrichrome) transporter, periplasmic siderophore binding protein, encoded by RSP_1439; evidence: computational
   enzyme: ABC Fe+3 hydroxamate (ferrichrome) transporter, fused inner membrane subunits, encoded by RSP_1438; evidence: computational
   enzyme: putative iron(III) ABC transporter, fused inner membrane subunits, encoded by RSP_0163; evidence: computational
- L-histidine [out] => L-histidine [in] (TRANS-RXN1ZK9-24; location: inner membrane (sensu Gram-negative Bacteria))
   enzyme: Osmosensitive K+ channel histidine kinase, encoded by kdpD (RSP_1268); evidence: computational
- benzoate [out] => benzoate [in] (TRANS-RXN1ZK9-28; location: inner membrane (sensu Gram-negative Bacteria))
   enzyme: Putative benzoate transporter, BenE, encoded by RSP_2091; evidence: computational
- choline [out] => choline [in] (TRANS-RXN-319; location: inner membrane (sensu Gram-negative Bacteria))
   enzyme: Choline/carnitine/betaine transporter, BCCT family, encoded by RSP_3080; evidence: computational
- an antibiotic [out] => an antibiotic [in] (TRANS-RXN1ZK9-8; location: inner membrane (sensu Gram-negative Bacteria))
   enzyme: Multiple antibiotic transporter, encoded by RSP_2896; evidence: computational
- protoheme [in] + ATP [in] + H2O [in] => protoheme [out] + phosphate [in] + ADP [in] + H+ [in] (EC 7.6.2.5; TRANS-RXN0-162)
   enzyme: ABC heme exporter, ATPase subunt CcmA, encoded by ccmA (RSP_1801)
- ATP [in] + H2O [in] + 3 H+ [in] <=> ADP [in] + phosphate [in] + 4 H+ [out] (EC 7.1.2.2; ATPSYN-RXN)
   enzyme: ATP synthase F0 subcomplex, encoded by atpI (RSP_1039) + atpB (RSP_1038) + atpE (RSP_1037) + atpX (RSP_1036) + atpF (RSP_1035)
   enzyme: FliI, Flagellum-specific ATPase, encoded by fliI (RSP_0056)
   enzyme: H+-transporting two-sector ATPase, alpha/beta subunit, encoded by RSP_1332
   enzyme: H+-transporting two-sector ATPase, alpha/beta, encoded by atpD (RSP_3929) + atpC-1 (RSP_3930) + RSP_3933 + RSP_7012 + atpA (RSP_3935) + RSP_3936
   enzyme: ATP synthase, encoded by atpC (RSP_2300) + atpD (RSP_2299) + atpG (RSP_2298) + atpA (RSP_2297) + atpH (RSP_2296)
- L-methionine-(R)-S-oxide [out] + H2O [in] + ATP [in] => L-methionine-(R)-S-oxide [in] + phosphate [in] + H+ [in] + ADP [in] (RXN0-7185)
   enzyme: ABC D-methionine uptake transporter, ATPase subunit, encoded by metN (RSP_0129)
- Co2+ [out] + ATP [in] + H2O [in] => Co2+ [in] + ADP [in] + phosphate [in] + H+ [in] (RXN1ZK9-21; location: inner membrane (sensu Gram-negative Bacteria))
   enzyme: predicted ABC transporter of Co2+, encoded by cbiO (RSP_3211) + cbiQ (RSP_3209) + RSP_6168; evidence: computational
- a metal cation [in] + H+ [in] => a metal cation [out] + H+ [out] (TRANS-RXN1ZK9-5; location: inner membrane (sensu Gram-negative Bacteria))
   enzyme: Cation/multidrug efflux pump, RND family, encoded by acrB (RSP_3318); evidence: computational
   enzyme: Cation/multidrug efflux pump, RND superfamily, encoded by RSP_2855; evidence: computational
   enzyme: multidrug/cation efflux pump, RND superfamily, encoded by RSP_2803; evidence: computational
- H2O [in] + ATP [in] + L-methionine [out] => phosphate [in] + ADP [in] + L-methionine [in] + H+ [in] (EC 7.4.2.11; RXN0-4522)
   enzyme: ABC D-methionine uptake transporter, ATPase subunit, encoded by metN (RSP_0129)
- a sulfonate [out] + ATP [in] + H2O [in] => a sulfonate [in] + ADP [in] + phosphate [in] + H+ [in] (RXN1ZK9-19; location: inner membrane (sensu Gram-negative Bacteria))
   enzyme: predicted ABC transporter of nitrate/a sulfonate/hydrogencarbonate, encoded by RSP_0181 + RSP_0180 + RSP_0179, RSP_3153 + RSP_3151 + RSP_3152 + RSP_3154; evidence: computational
- sulfate [out] => sulfate [in] (TRANS-RXN1ZK9-14; location: inner membrane (sensu Gram-negative Bacteria))
   enzyme: Putative sulfate transporter/antisigma-factor antagonist, encoded by RSP_1582; evidence: computational
   enzyme: Putative sulfate transporter, SulP family, encoded by RSP_0580; evidence: computational
- heme b [in] + ATP [in] + H2O [in] => heme b [out] + ADP [in] + phosphate [in] + H+ [in] (EC 7.6.2.5; 3.6.3.41-RXN)
   enzyme: ABC heme exporter, ATPase subunt CcmA, encoded by ccmA (RSP_1801)
- a sugar [out] => a sugar [in] (TRANS-RXN1ZK9-19; location: inner membrane (sensu Gram-negative Bacteria))
   enzyme: sugar transporter, encoded by RSP_4086; evidence: computational
- a polyamine [out] + ATP [in] + H2O [in] => a polyamine [in] + ADP [in] + phosphate [in] + H+ [in] (RXN1ZK9-12; location: inner membrane (sensu Gram-negative Bacteria))
   enzyme: ABC polyamine transporter, periplasmic substrate-binding protein, encoded by RSP_2141; evidence: computational
   enzyme: predicted ABC transporter of a polyamine, encoded by RSP_1883 + RSP_1882 + RSP_1884 + RSP_1886, RSP_3518 + RSP_3516 + RSP_3515 + RSP_3517, RSP_3396 + RSP_3393 + RSP_3397 + RSP_3395; evidence: computational
- a dicarboxylate [out] => a dicarboxylate [in] (TRANS-RXN1ZK9-20; location: inner membrane (sensu Gram-negative Bacteria))
   enzyme: TRAP-T family transporter, C4-dicarboxylate-binding protein DctP, encoded by dctP (RSP_0910); evidence: computational
- ATP [in] + H2O [in] + D-xylose [out] => ADP [in] + phosphate [in] + H+ [in] + D-xylose [in] (EC 7.5.2.13, 7.5.2.10; ABC-33-RXN)
   enzyme: monosaccharide ABC transporter ATP-binding protein, CUT2 family, encoded by RSP_2366, RSP_1247, RSP_1178, RSP_3688, RSP_3733, RSP_3702
   enzyme: nucleoside ABC transporter ATP-binding protein, encoded by RSP_2210, RSP_3557, RSP_0344
- ATP [in] + L-glutamate [out] + H2O [in] => ADP [in] + phosphate [in] + L-glutamate [in] + H+ [in] (EC 7.4.2.1; ABC-13-RXN)
   enzyme: L-glutamate ABC transporter ATP-binding protein;L-asparagine ABC transporter ATP-binding protein;L-glutamine ABC transporter ATP-binding protein;L-aspartate ABC transporter ATP-binding protein, encoded by bztD (RSP_1750)
   enzyme: amino acid ABC transporter ATP-binding protein, PAAT family, encoded by RSP_3458, RSP_3745, RSP_0371
- D-mannitol [out] => D-mannitol [in] (TRANS-RXN1ZK9-9; location: inner membrane (sensu Gram-negative Bacteria))
   enzyme: TRAP-T family sorbitol/mannitol transporter, DctM (12TMs) subunit, encoded by RSP_6094; evidence: computational
   enzyme: TRAP-T family sorbitol/mannitol transporter, periplasmic binding protein, SmoM, encoded by smoM (RSP_0097); evidence: computational
   enzyme: TRAP-T family sorbitol/mannitol transporter, DctQ (4TMs) subunit, encoded by RSP_0099; evidence: computational
- ATP [in] + sn-glycerol 3-phosphate [out] + H2O [in] => ADP [in] + phosphate [in] + sn-glycerol 3-phosphate [in] + H+ [in] (EC 7.6.2.10; ABC-34-RXN)
   enzyme: carbohydrate ABC transporter ATP-binding protein, CUT1 family, encoded by upgC (RSP_3287), RSP_3677
- D-mannitol [out] + ATP [in] + H2O [in] => D-mannitol [in] + ADP [in] + phosphate [in] + H+ [in] (RXN1ZK9-4; location: inner membrane (sensu Gram-negative Bacteria))
   enzyme: mannitol ABC transporter ATP-binding protein;sorbitol ABC transporter ATP-binding protein, encoded by smoK (RSP_0094); evidence: computational
- ATP [in] + L-proline [out] + H2O [in] => ADP [in] + phosphate [in] + L-proline [in] + H+ [in] (EC 7.4.2; ABC-26-RXN; location: inner membrane (sensu Gram-negative Bacteria))
   enzyme: predicted ABC transporter of glycine betaine/L-proline, encoded by proX (RSP_2181) + proW (RSP_2180), proW (RSP_3999) + RSP_3998; evidence: computational
   enzyme: ABC glycine betaine/L-proline transporter, ATPase subunit, ProV, encoded by proV (RSP_2179)
   enzyme: ABC Glycine betaine/L-proline transporter, ATPase subunit, encoded by proV (RSP_4000)
- ATP [in] + L-lysine [out] + H2O [in] => ADP [in] + phosphate [in] + L-lysine [in] + H+ [in] (EC 7.4.2.1; ABC-3-RXN)
   enzyme: L-glutamate ABC transporter ATP-binding protein;L-asparagine ABC transporter ATP-binding protein;L-glutamine ABC transporter ATP-binding protein;L-aspartate ABC transporter ATP-binding protein, encoded by bztD (RSP_1750)
   enzyme: amino acid ABC transporter ATP-binding protein, PAAT family, encoded by RSP_0371, RSP_3458, RSP_3745
- a sugar [out] + ATP [in] + H2O [in] => a sugar [in] + ADP [in] + phosphate [in] + H+ [in] (RXN1ZK9-2; location: inner membrane (sensu Gram-negative Bacteria))
   enzyme: ABC sugar transporter, inner membrane subunit, encoded by RSP_3703; evidence: computational
   enzyme: ABC sugar (xylose) transporter, inner membrane subunit, encoded by xylH (RSP_1179); evidence: computational
- ATP [in] + putrescine [out] + H2O [in] => ADP [in] + phosphate [in] + putrescine [in] + H+ [in] (EC 7.6.2.11, 7.6.2.16; ABC-25-RXN; location: inner membrane (sensu Gram-negative Bacteria))
   enzyme: predicted ABC transporter of spermidine/putrescine, encoded by RSP_3335 + RSP_3337 + RSP_3336 + RSP_3338, RSP_0017 + RSP_0016 + RSP_0015; evidence: computational
   enzyme: predicted ABC transporter of putrescine, encoded by RSP_3041 + RSP_3040 + RSP_3039 + RSP_3038, RSP_2400 + RSP_2399 + RSP_2398 + RSP_2397; evidence: computational
- H2O [in] + a polar amino acid [out] + ATP [in] => phosphate [in] + a polar amino acid [in] + ADP [in] (EC 7.4.2.1; 3.6.3.21-RXN)
   enzyme: amino acid ABC transporter ATP-binding protein, PAAT family, encoded by RSP_3458, RSP_3745, RSP_0371
   enzyme: L-glutamate ABC transporter ATP-binding protein;L-asparagine ABC transporter ATP-binding protein;L-glutamine ABC transporter ATP-binding protein;L-aspartate ABC transporter ATP-binding protein, encoded by bztD (RSP_1750)
- a nucleoside [out] => a nucleoside [in] (TRANS-RXN0-468; location: inner membrane (sensu Gram-negative Bacteria))
   enzyme: Nucleoside transporter, NCS1 family, encoded by RSP_3174; evidence: computational
- a C4-dicarboxylate [out] => a C4-dicarboxylate [in] (TRANS-RXN1ZK9-22; location: inner membrane (sensu Gram-negative Bacteria))
   enzyme: TRAP-T family C4-dicarboxylate transporter, DctQ (4TMs) subunit, encoded by dctQ (RSP_0911); evidence: computational
   enzyme: TRAP-T family C4-dicarboxylate transporter, DctM (12TMs) subunit, encoded by dctM (RSP_0912); evidence: computational
- a carbohydrate [out] + ATP [in] + H2O [in] => a carbohydrate [in] + ADP [in] + phosphate [in] + H+ [in] (RXN1ZK9-13; location: inner membrane (sensu Gram-negative Bacteria))
   enzyme: predicted ABC transporter of a carbohydrate, encoded by RSP_4035 + yurO (RSP_3941) + yurM (RSP_3943) + RSP_4034 + RSP_4037 + yurN (RSP_3942) + RSP_7366, RSP_1445 + RSP_1444 + RSP_1442 + RSP_1443, ugpB (RSP_3290) + ugpA (RSP_3289) + ugpE (RSP_3288), RSP_2669 + RSP_2667 + RSP_2666 + RSP_2665 + RSP_2663, RSP_3674 + RSP_3673 + RSP_3672; evidence: computational
- ATP [in] + molybdate [out] + H2O [in] => ADP [in] + phosphate [in] + molybdate [in] + H+ [in] (EC 7.3.2.5; ABC-19-RXN; location: inner membrane (sensu Gram-negative Bacteria))
   enzyme: ABC molybdate transporter, ATPase subunit ModC, encoded by modC (RSP_3869)
   enzyme: ABC molybdate transporter, periplasmic binding protein ModA, encoded by modA (RSP_3871); evidence: computational
   enzyme: predicted ABC transporter of sulfate/molybdate, encoded by RSP_3860 + RSP_3861 + RSP_3859; evidence: computational
   enzyme: molybdate ABC transporter inner membrane protein, encoded by RSP_3868
   enzyme: sulfate/molybdate ABC transporter ATPase, encoded by cysA (RSP_3858)
   enzyme: ABC sulfate/thiosulfate transporter, ATPase subunit CysA, encoded by cysA (RSP_3696)
- H+ [out] + ATP [in] + H2O [in] => H+ [in] + ADP [in] + phosphate [in] + H+ [in] (RXN1ZK9-5; location: inner membrane (sensu Gram-negative Bacteria))
   enzyme: plasma membrane H+-transporting two-sector ATPase, C subunit, encoded by RSP_0221; evidence: computational
   enzyme: H+ transporting ATPase, proton pump, encoded by RSP_4078; evidence: computational
- an alkylphosphonate [out] => an alkylphosphonate [in] (TRANS-RXN1ZK9-26; location: inner membrane (sensu Gram-negative Bacteria))
   enzyme: Putative alkylphosphonate uptake protein, phnA, encoded by phnA (RSP_3090); evidence: computational
- a monosaccharide [out] + ATP [in] + H2O [in] => a monosaccharide [in] + ADP [in] + phosphate [in] + H+ [in] (RXN1ZK9-1; location: inner membrane (sensu Gram-negative Bacteria))
   enzyme: predicted ABC transporter of a monosaccharide, encoded by RSP_3503 + RSP_3502 + RSP_3501 + RSP_3500, RSP_3735 + RSP_3734 + RSP_3732, RSP_1249 + RSP_6150, RSP_2367 + RSP_2368 + RSP_2365, yphD (RSP_3689) + RSP_3687; evidence: computational
   enzyme: monosaccharide ABC transporter substrate-binding protein, CUT2 family, encoded by RSP_3701; evidence: computational
- a hydroxamate [out] + ATP [in] + H2O [in] => a hydroxamate [in] + ADP [in] + phosphate [in] + H+ [in] (RXN1ZK9-8; location: inner membrane (sensu Gram-negative Bacteria))
   enzyme: ABC Fe+3 hydroxamate (ferrichrome) transporter, fused inner membrane subunits, encoded by RSP_1438; evidence: computational
   enzyme: ABC Fe+3 hydroxamate (ferrichrome) transporter, periplasmic siderophore binding protein, encoded by RSP_1439; evidence: computational
- a carbohydrate [in] + ATP [in] + H2O [in] => a carbohydrate [out] + ADP [in] + phosphate [in] + H+ [in] (RXN1ZK9-14; location: inner membrane (sensu Gram-negative Bacteria))
   enzyme: predicted ABC efflux transporter of a carbohydrate, encoded by RSP_3273 + RSP_3274; evidence: computational
